Cysteine and methionine metabolism in unclassified Gemmiger (metagenomic species pangenome msp_0953)
Subsystem of Gut microbiome atlas model msp_0953, a genome-scale metabolic model of unclassified Gemmiger (metagenomic species pangenome msp_0953). It holds 29 reactions.
The model file names no subsystems; reactions are grouped by the subsystem or pathway that their identifiers have in BiGG, VMH, KEGG or MetaCyc, so a group may be only a fragment of its pathway.

reaction | equation | compartment | EC | gene rule | PMID
rxn00423: serine O-acetyltransferase | Acetyl-CoA + L-Serine → CoA + O-Acetyl-L-serine | cytosol | 2.3.1.30 | - | -
rxn00649: O3-Acetyl-L-serine acetate-lyase (adding hydrogen sulfide) | H2S + O-Acetyl-L-serine → Acetate + H+ + L-Cysteine | cytosol | 2.5.1.47, 2.5.1.65, 4.2.99.8 | - | -
rxn02302: O-Acetyl-L-homoserine succinate-lyase (adding cysteine) | L-Cysteine + O-Acetyl-L-homoserine ⇌ Acetate + Cystathionine | cytosol | 2.5.1.49, 4.2.99.9 | - | -
rxn00566: L-Cysteine L-homocysteine-lyase (deaminating) | H2O + L-Cysteine → NH3 + Pyruvate + H2S | cytosol | 4.1.99.1, 4.4.1.1, 4.4.1.8 | - | -
rxn01735: L-Cystine Lysteine-lyase (deaminating) | H2O + L-Cystine ⇌ NH3 + Pyruvate + Thiocysteine | cytosol | 4.4.1.1, 4.4.1.8 | - | -
rxn00952: O-Acetyl-L-homoserine acetate-lyase (adding methanethiol) | H2S + O-Acetyl-L-homoserine → Acetate + H+ + Homocysteine | cytosol | 2.5.1.49, 4.2.99.8, 4.2.99.10 | - | -
rxn00693: 5-Methyltetrahydrofolate:L-homocysteine S-methyltransferase | 5-Methyltetrahydrofolate + Homocysteine → L-Methionine + Tetrahydrofolate | cytosol | 2.1.1.13, 2.1.1.14 | - | -
rxn00126: ATP:L-methione S-adenosyltransferase | H2O + ATP + L-Methionine ⇌ Phosphate + PPi + S-Adenosyl-L-methionine | cytosol | 2.5.1.6 | - | -
rxn00127: S-Adenosyl-L-methionine carboxy-lyase | S-Adenosyl-L-methionine + H+ → CO2 + S-Adenosylmethioninamine | cytosol | 4.1.1.50 | - | -
rxn01406: S-Adenosylmethioninamine:putrescine 3-aminopropyltransferase | Putrescine + S-Adenosylmethioninamine → H+ + 5-Methylthioadenosine + Spermidine | cytosol | 2.5.1.16 | - | -
rxn01021: Methylthioadenosine methylthioribohydrolase | H2O + 5-Methylthioadenosine ⇌ Adenine + 5-Methylthio-D-ribose | cytosol | 3.2.2.16, 3.2.2.9 | - | -
rxn00143: S-Adenosyl-L-homocysteine homocysteinylribohydrolase | H2O + S-Adenosyl-homocysteine ⇌ Adenine + S-Ribosylhomocysteine | cytosol | 3.2.2.9 | - | -
rxn02061: S-Adenosylmethioninamine:putrescine 3-aminopropyltransferase | Spermidine + S-Adenosylmethioninamine → H+ + 5-Methylthioadenosine + Spermine | cytosol | 2.5.1.16, 2.5.1.22 | - | -
rxn06799: S-Adenosyl-L-methionine:DNA (cytosine-5-)-methyltransferase | S-Adenosyl-L-methionine + DNA cytosine → S-Adenosyl-homocysteine + H+ + DNA 5-methylcytosine | cytosol | 2.1.1.37 | - | -
rxn05108: 2-keto-4-methylthiobutyrate transamination | L-Glutamate + 4-methylthio 2-oxobutyrate ⇌ 2-Oxoglutarate + L-Methionine | cytosol | 2.6.1.5, 2.6.1.57 | - | -
rxn00647: L-Cysteine:2-oxoglutarate aminotransferase | 2-Oxoglutarate + L-Cysteine ⇌ L-Glutamate + Mercaptopyruvate | cytosol | 2.6.1.3, 2.6.1.1 | - | -
rxn01757: L-Cysteate:2-oxoglutarate aminotransferase | 2-Oxoglutarate + L-Cysteate ⇌ L-Glutamate + 3-Sulfopyruvate | cytosol | 2.6.1.1 | - | -
rxn01906: 3-Sulfino-L-alanine:2-oxoglutarate aminotransferase | L-Glutamate + 3-Sulfinopyruvate → 2-Oxoglutarate + 3-Sulfinoalanine | cytosol | 2.6.1.1 | - | -
rxn04934: (R)-2-hydroxyacid:NAD+ oxidoreductase | NADH + H+ + 3-Sulfopyruvate → NAD + (2R)-3-Sulfolactate | cytosol | 1.1.1.272 | - | -
rxn04935: (R)-2-hydroxyacid:NADP+ oxidoreductase | NADP + (2R)-3-Sulfolactate ⇌ NADPH + H+ + 3-Sulfopyruvate | cytosol | 1.1.1.272 | - | -
rxn03052: 5-Methyltetrahydropteroyltri-L-glutamate:L-homocysteine | 5-Methyltetrahydropteroyltri-L-glutamate + Homocysteine → L-Methionine + Tetrahydropteroyltri-L-glutamate | cytosol | 2.1.1.14 | - | -
rxn05957: O-Succinyl-L-homoserine succinate-lyase (adding cysteine) | H2S + O-Succinyl-L-homoserine → Succinate + H+ + Homocysteine | cytosol | 2.5.1.48, 4.2.99.9, 2.5.1.- | - | -
rxn00645: L-Cysteine:oxygen oxidoreductase | O2 + L-Cysteine → H+ + 3-Sulfinoalanine | cytosol | 1.13.11.20 | - | -
rxn00426: L-Serine hydro-lyase (deaminating) | L-Serine ⇌ H2O + Dehydroalanine | cytosol | 4.3.1.17 | - | -
rxn01303: Acetyl-CoA:L-homoserine O-acetyltransferase | Acetyl-CoA + L-Homoserine → CoA + O-Acetyl-L-homoserine | cytosol | 2.3.1.31 | - | -
rxn06078: O-Acetyl-L-homoserine acetate-lyase (adding methanethiol) | H2S2O3 + O-Acetyl-L-homoserine + trdrd → Acetate + Sulfite + Homocysteine + trdox | cytosol | 2.5.1.49 | - | -
rxn01304: Succinyl-CoA:L-homoserine O-succinyltransferase | Succinyl-CoA + L-Homoserine → CoA + O-Succinyl-L-homoserine | cytosol | 2.3.1.46 | - | -
rxn00740: O-Succinyl-L-homoserine succinate-lyase (adding cysteine) | H2O + O-Succinyl-L-homoserine → NH3 + Succinate + H+ + 2-Oxobutyrate | cytosol | 2.5.1.48, 4.2.99.9 | - | -
rxn07450: L-cysteate bisulfite-lyase (deaminating) | H2O + L-Cysteate → NH3 + Pyruvate + Sulfite | cytosol | 4.4.1.25 | - | -